EMBL GEMs Thioclava dalianensis DLFJ1 1: Pyrimidine catabolism
Organism: Thioclava dalianensis DLFJ1 1
3 reactions and 2 genes.
The model file names no subsystems; reactions are grouped by the subsystem or pathway that their identifiers have in BiGG, VMH, KEGG or MetaCyc, so a group may be only a fragment of its pathway.

1. Dihydropyrimidinase (5,6-dihydrouracil), EC 3.5.2.2
   5,6-dihydrouracil + H2O -> H+ + N-Carbamoyl-beta-alanine  (cytosol)

2. B-ureidopropionase, EC 3.5.1.6
   2 H+ + H2O + N-Carbamoyl-beta-alanine -> Beta-Alanine + CO2 + Ammonium  (cytosol)
   Genes: WP_038063373.1

3. Dihydrouracil dehydrogenase (NADP), EC 1.3.1.2
   5,6-dihydrouracil + NADP+ <-> H+ + NADPH + Uracil  (cytosol)
   Genes: WP_038063359.1